Galactose metabolism in Nitrosospira multiformis ATCC 25196

Class: Carbohydrate metabolism. Proteins placed by automatic annotation (unreviewed entries).

Member: UDP-glucose--hexose-1-phosphate uridylyltransferase (EC 2.7.7.12). Genes: Nmul_A1939 (Q2Y7N7)
  alpha-D-galactose 1-phosphate + UDP-alpha-D-glucose = alpha-D-glucose 1-phosphate + UDP-alpha-D-galactose [RHEA:13989]
Member: UDP-glucose 4-epimerase (EC 5.1.3.2). Genes: Nmul_A0260 (Q2YCF3)
  UDP-alpha-D-glucose = UDP-alpha-D-galactose [RHEA:22168]
